Histidine biosynthesis in Thiocapsa bogorovii BBS

Genome GCF_021228795.1 (Gammaproteobacteria); 10 of 11 orthologous groups present.

- PrsA, Phosphoribosylpyrophosphate synthetase (COG0462; EC 2.7.6.1): LT988_RS20335 (WP_269752151.1, 312 aa)
  D-ribose 5-phosphate + ATP = 5-phospho-alpha-D-ribose 1-diphosphate + AMP + H(+)
- HisG, ATP phosphoribosyltransferase (COG0040; EC 2.4.2.17): LT988_RS13950 (WP_232406175.1, 233 aa)
  1-(5-phospho-beta-D-ribosyl)-ATP + diphosphate = 5-phospho-alpha-D-ribose 1-diphosphate + ATP
- HisI2, Phosphoribosyl-ATP pyrophosphohydrolase (COG0140; EC 3.6.1.31): LT988_RS11215 (WP_232410214.1, 105 aa)
  1-(5-phospho-beta-D-ribosyl)-ATP + H2O = 1-(5-phospho-beta-D-ribosyl)-5'-AMP + diphosphate + H(+)
- HisI1, Phosphoribosyl-AMP cyclohydrolase (COG0139; EC 3.5.4.19): LT988_RS11220 (WP_232410215.1, 132 aa)
  1-(5-phospho-beta-D-ribosyl)-5'-AMP + H2O = 1-(5-phospho-beta-D-ribosyl)-5-[(5-phospho-beta-D-ribosylamino)methylideneamino]imidazole-4-carboxamide
- HisA, Phosphoribosylformimino-5-aminoimidazole carboxamide ribonucleotide (ProFAR) isomerase (COG0106; EC 5.3.1.16): LT988_RS11225 (WP_232410216.1, 246 aa)
  1-(5-phospho-beta-D-ribosyl)-5-[(5-phospho-beta-D-ribosylamino)methylideneamino]imidazole-4-carboxamide = 5-[(5-phospho-1-deoxy-D-ribulos-1-ylimino)methylamino]-1-(5-phospho-beta-D-ribosyl)imidazole-4-carboxamide
- HisF, Imidazole glycerol-phosphate, synthase subunit (COG0107; EC 4.3.2.10): LT988_RS24050 (WP_232408036.1, 529 aa)
  5-[(5-phospho-1-deoxy-D-ribulos-1-ylimino)methylamino]-1-(5-phospho-beta-D-ribosyl)imidazole-4-carboxamide + L-glutamine = D-erythro-1-(imidazol-4-yl)glycerol 3-phosphate + 5-amino-1-(5-phospho-beta-D-ribosyl)imidazole-4-carboxamide + L-glutamate + H(+)
- HisH, Imidazole glycerol-phosphate synthase, glutamine amidotransferase subunit (COG0118; EC 4.3.2.10): LT988_RS24050 (WP_232408036.1, 529 aa)
  5-[(5-phospho-1-deoxy-D-ribulos-1-ylimino)methylamino]-1-(5-phospho-beta-D-ribosyl)imidazole-4-carboxamide + L-glutamine = D-erythro-1-(imidazol-4-yl)glycerol 3-phosphate + 5-amino-1-(5-phospho-beta-D-ribosyl)imidazole-4-carboxamide + L-glutamate + H(+)
- HisB2, Imidazole glycerol-phosphate dehydratase (COG0131; EC 4.2.1.19): LT988_RS11230 (WP_232410217.1, 201 aa)
  D-erythro-1-(imidazol-4-yl)glycerol 3-phosphate = 3-(imidazol-4-yl)-2-oxopropyl phosphate + H2O
- HisB1/GmhB, Histidinol phosphatase, HAD superfamily (COG0241; EC 3.1.3.15): LT988_RS12780 (WP_232410495.1, 181 aa)
  L-histidinol phosphate + H2O = L-histidinol + phosphate
- HisD, Histidinol dehydrogenase (COG0141; EC 1.1.1.23): LT988_RS13945 (WP_232406174.1, 442 aa)
  L-histidinol + 2 NAD(+) + H2O = L-histidine + 2 NADH + 3 H(+)
Not found in this genome: HIS2 (COG1387)
